EMBL GEMs Lentzea albidocapillata NRRL B 24057: Alternate Carbon Metabolism
Organism: Lentzea albidocapillata NRRL B 24057
104 reactions and 124 genes.
The model file names no subsystems; reactions are grouped by the subsystem or pathway that their identifiers have in BiGG, VMH, KEGG or MetaCyc, so a group may be only a fragment of its pathway.

1. 2hh24dd hydratase
   H2O + 2-Hydroxyhepta-2-4-dienedioate -> 2,4-Dihydroxyhept-2-enedioate  (cytosol)
   Genes: WP_030481682.1 or WP_084401992.1

2. 2,4-dihydroxyhept-2-ene-1,7-dioic acid aldolase, EC 4.1.2.52
   2,4-Dihydroxyhept-2-enedioate -> Pyruvate + Succinic semialdehyde  (cytosol)

3. Methylisocitrate lyase, EC 4.1.3.30
   Methylisocitrate <-> Pyruvate + Succinate  (cytosol)
   Genes: WP_030477963.1 or WP_030481248.1

4. 3-hydroxycinnamate hydroxylase, EC 1.14.13.127
   3-hydroxycinnamic acid + H+ + Nicotinamide adenine dinucleotide - reduced + O2 -> 2,3-dihydroxicinnamic acid + H2O + Nicotinamide adenine dinucleotide  (cytosol)
   Genes: WP_030481172.1 or WP_051771770.1

5. 2,3-dihydroxycinnamate 1,2-dioxygenase, EC 1.13.11.16
   2,3-dihydroxicinnamic acid + O2 -> H+ + 2-hydroxy-6-ketononatrienedioate  (cytosol)
   Genes: WP_051770548.1

6. 2-hydroxy-6-ketononotrienedioate hydrolase, EC 3.7.1.14
   H2O + 2-hydroxy-6-ketononatrienedioate -> Fumarate + H+ + 2-Oxopent-4-enoate  (cytosol)
   Genes: WP_030481685.1

7. 2-oxopent-4-enoate hydratase, EC 4.2.1.80
   H2O + 2-Oxopent-4-enoate -> 4-Hydroxy-2-oxopentanoate  (cytosol)
   Genes: WP_030481682.1

8. 4-hydroxy-2-oxopentanoate aldolase, EC 4.1.3.39
   4-Hydroxy-2-oxopentanoate -> Acetaldehyde + Pyruvate  (cytosol)
   Genes: WP_030481683.1

9. Aldehyde dehydrogenase (acetaldehyde, NAD), EC 1.2.1.5
   Acetaldehyde + H2O + Nicotinamide adenine dinucleotide -> Acetate + 2 H+ + Nicotinamide adenine dinucleotide - reduced  (cytosol)
   Genes: WP_030475349.1 or WP_030475435.1 or WP_030476068.1 or WP_030476874.1 or WP_030478496.1 or WP_030478677.1 or (WP_030474742.1 and WP_030475349.1)

10. Aldehyde dehydrogenase (acetaldehyde, NADP), EC 1.2.1.5
   Acetaldehyde + H2O + Nicotinamide adenine dinucleotide phosphate -> Acetate + 2 H+ + Nicotinamide adenine dinucleotide phosphate - reduced  (cytosol)
   Genes: WP_030476068.1

11. 3-(3-hydroxy-phenyl)propionate hydroxylase, EC 1.14.13.127
   3-(3-hydroxy-phenyl)propionate + H+ + Nicotinamide adenine dinucleotide - reduced + O2 -> 3-(2,3-Dihydroxyphenyl)propanoate + H2O + Nicotinamide adenine dinucleotide  (cytosol)
   Genes: WP_030481172.1 or WP_051771770.1

12. 2,3-dihydroxypheylpropionate 1,2-dioxygenase, EC 1.13.11.16
   3-(2,3-Dihydroxyphenyl)propanoate + O2 -> H+ + 2-Hydroxy-6-oxonona-2,4-diene-1,9-dioate  (cytosol)
   Genes: WP_051770548.1

13. 2-hydroxy-6-ketonona-2,4-dienedioic acid hydrolase, EC 3.7.1.14
   H2O + 2-Hydroxy-6-oxonona-2,4-diene-1,9-dioate -> H+ + 2-Oxopent-4-enoate + Succinate  (cytosol)
   Genes: WP_030481685.1

14. 5-dehydro-D-gluconate reductase, EC 1.1.1.69
   5-Dehydro-D-gluconate + H+ + Nicotinamide adenine dinucleotide phosphate - reduced <-> D-Gluconate + Nicotinamide adenine dinucleotide phosphate  (cytosol)
   Genes: WP_030481645.1 or WP_030481930.1

15. Gluconokinase, EC 2.7.1.12
   ATP + D-Gluconate -> 6-Phospho-D-gluconate + ADP + H+  (cytosol)
   Genes: WP_030477617.1

16. Arbutin 6-phosphate glucohydrolase, EC 3.2.1.86
   Arbutin 6-phosphate + H2O -> D-Glucose 6-phosphate + Hydroquinone  (cytosol)
   Genes: WP_030480556.1

17. Phosphoglucomutase, EC 5.4.2.5
   D-Glucose 1-phosphate <-> D-Glucose 6-phosphate  (cytosol)
   Genes: WP_030479067.1 or WP_084400962.1

18. Alpha,alpha-trehalose-phosphate synthase (UDP-forming), EC 2.4.1.15
   D-Glucose 6-phosphate + UDPglucose -> H+ + Alpha,alpha'-Trehalose 6-phosphate + UDP  (cytosol)
   Genes: WP_030480542.1

19. Trehalose-6-phosphate hydrolase, EC 3.2.1.93
   H2O + Alpha,alpha'-Trehalose 6-phosphate -> D-Glucose 6-phosphate + D-Glucose  (cytosol)
   Genes: WP_030481279.1

20. Xylose isomerase, EC 5.3.1.5
   D-Glucose <-> D-Fructose  (cytosol)
   Genes: WP_030479878.1

21. Hexokinase (D-fructose:ATP), EC 2.7.1.4
   ATP + D-Fructose -> ADP + D-Fructose 6-phosphate + H+  (cytosol)
   Genes: WP_030477747.1 or WP_030481419.1

22. Mannose-6-phosphate isomerase, EC 5.3.1.8
   D-Mannose 6-phosphate <-> D-Fructose 6-phosphate  (cytosol)
   Genes: WP_030476543.1 or WP_030481308.1

23. Trehalose-phosphatase, EC 3.1.3.12
   H2O + Alpha,alpha'-Trehalose 6-phosphate -> Phosphate + Trehalose  (cytosol)
   Genes: WP_030480541.1 or (WP_030478858.1 and WP_030480541.1)

24. Maltose trehalose isomerase, EC 5.4.99.16
   Trehalose <-> Maltose  (cytosol)
   Genes: WP_030476128.1 or WP_030481280.1

25. Amylomaltase (maltotriose), EC 2.4.1.25
   Maltose + Maltotriose -> D-Glucose + Maltotetraose  (cytosol)
   Genes: WP_030479092.1

26. Amylomaltase (maltotetraose), EC 2.4.1.25
   Maltose + Maltotetraose -> D-Glucose + Maltopentaose  (cytosol)
   Genes: WP_030479092.1

27. Amylomaltase (maltopentaose), EC 2.4.1.25
   Maltose + Maltopentaose -> D-Glucose + Maltohexaose  (cytosol)
   Genes: WP_030479092.1

28. Amylomaltase (maltohexaose), EC 2.4.1.25
   Maltose + Maltohexaose -> D-Glucose + Maltoheptaose  (cytosol)
   Genes: WP_030479092.1

29. Maltodextrin glucosidase (maltoheptaose), EC 3.2.1.20
   H2O + Maltoheptaose -> D-Glucose + Maltohexaose  (cytosol)
   Genes: WP_036015466.1

30. Maltodextrin glucosidase (maltohexaose), EC 3.2.1.20
   H2O + Maltohexaose -> D-Glucose + Maltopentaose  (cytosol)
   Genes: WP_036015466.1

31. Maltodextrin glucosidase (maltopentaose), EC 3.2.1.74
   H2O + Maltopentaose -> D-Glucose + Maltotetraose  (cytosol)
   Genes: WP_036015466.1

32. Maltodextrin glucosidase (maltotetraose)
   H2O + Maltotetraose -> D-Glucose + Maltotriose  (cytosol)
   Genes: WP_036015466.1

33. Maltodextrin glucosidase (maltotriose), EC 3.2.1.20
   H2O + Maltotriose -> D-Glucose + Maltose  (cytosol)
   Genes: WP_036015466.1

34. N-acetylmuramate 6-phosphate hydrolase, EC 4.2.1.126
   N-acetylmuramate 6-phosphate + H2O -> N-Acetyl-D-glucosamine 6-phosphate + D-Lactate  (cytosol)
   Genes: WP_030477571.1

35. N-acetylglucosamine-6-phosphate deacetylase, EC 3.5.1.25
   N-Acetyl-D-glucosamine 6-phosphate + H2O -> Acetate + D-Glucosamine 6-phosphate  (cytosol)
   Genes: WP_030481422.1 or WP_036015073.1

36. Glucosamine-6-phosphate deaminase, EC 3.5.99.6
   D-Glucosamine 6-phosphate + H2O -> D-Fructose 6-phosphate + Ammonium  (cytosol)
   Genes: WP_051769939.1

37. N-acetylmannosamine 6-phosphate epimerase, EC 5.1.3.9
   N-Acetyl-D-mannosamine 6-phosphate <-> N-Acetyl-D-glucosamine 6-phosphate  (cytosol)

38. N-Acetylneuraminate lyase, EC 4.1.3.3
   N-Acetylneuraminate -> N-Acetyl-D-mannosamine + Pyruvate  (cytosol)

39. N-acetyl-D-mannosamine kinase, EC 2.7.1.60
   N-Acetyl-D-mannosamine + ATP -> N-Acetyl-D-mannosamine 6-phosphate + ADP + H+  (cytosol)
   Genes: WP_084400866.1

40. Adenosine hydrolase, EC 3.2.2.8
   Adenosine + H2O -> Adenine + D-Ribose  (cytosol)
   Genes: WP_030476846.1 or WP_030481261.1 or WP_084402144.1

41. Ribokinase, EC 2.7.1.15
   ATP + D-Ribose -> ADP + H+ + Alpha-D-Ribose 5-phosphate  (cytosol)
   Genes: WP_030480189.1 or WP_036014667.1 or WP_036015069.1

42. Alcohol dehydrogenase (methanol), EC 1.1.1.244
   Methanol + Nicotinamide adenine dinucleotide <-> Formaldehyde + H+ + Nicotinamide adenine dinucleotide - reduced  (cytosol)

43. Alcohol dehydrogenase (glycerol), EC 1.1.1.72
   D-Glyceraldehyde + H+ + Nicotinamide adenine dinucleotide - reduced <-> Glycerol + Nicotinamide adenine dinucleotide  (cytosol)
   Genes: WP_030475437.1

44. Glycerol kinase, EC 2.7.1.30
   ATP + Glycerol -> ADP + Glycerol 3-phosphate + H+  (cytosol)
   Genes: WP_030475903.1 or WP_030478525.1 or WP_051769876.1

45. Aldehyde dehydrogenase (phenylacetaldehyde, NAD), EC 1.2.1.5
   H2O + Nicotinamide adenine dinucleotide + Phenylacetaldehyde <-> 2 H+ + Nicotinamide adenine dinucleotide - reduced + Phenylacetic acid  (cytosol)
   Genes: WP_030474742.1 or WP_030478028.1

46. Phenylacetate-CoA ligase, EC 6.2.1.30
   ATP + Coenzyme A + Phenylacetic acid -> AMP + Phenylacetyl-CoA + Diphosphate  (cytosol)
   Genes: WP_030475360.1 or WP_030476705.1 or WP_030476917.1 or WP_051769782.1

47. Ring 1,2-phenylacetyl-CoA epoxidase (NADPH)
   H+ + Nicotinamide adenine dinucleotide phosphate - reduced + O2 + Phenylacetyl-CoA -> H2O + Nicotinamide adenine dinucleotide phosphate + Ring 1,2-epoxyphenylacetyl-CoA  (cytosol)
   Genes: WP_030478212.1 and WP_030478213.1 and WP_030478214.1 and WP_030478215.1 and WP_030478216.1

48. Ring 1,2-epoxyphenylacetyl-CoA isomerase (oxepin-CoA forming)
   Ring 1,2-epoxyphenylacetyl-CoA <-> 2-oxepin-2(3H)-ylideneacetyl-CoA  (cytosol)
   Genes: WP_030480866.1

49. Oxepin-CoA hydrolase/ 3-oxo-5,6-dehydrosuberyl-CoA semialdehyde dehydrogenase (NADP+)
   2-oxepin-2(3H)-ylideneacetyl-CoA + 2 H2O + Nicotinamide adenine dinucleotide phosphate -> 3-oxo-5,6-dehydrosuberyl-CoA + 2 H+ + Nicotinamide adenine dinucleotide phosphate - reduced  (cytosol)
   Genes: WP_030478944.1

50. 3-oxo-5,6-dehydrosuberyl-CoA thiolase, EC 2.3.1.223
   3-oxo-5,6-dehydrosuberyl-CoA + Coenzyme A -> 2,3-dehydroadipyl-CoA + Acetyl-CoA  (cytosol)
   Genes: WP_030477657.1 and WP_030480866.1

51. 2,3-dehydroadipyl-CoA hydratase, EC 4.2.1.17
   2,3-dehydroadipyl-CoA + H2O <-> (3S)-3-Hydroxyadipyl-CoA  (cytosol)
   Genes: WP_030475443.1 or WP_030479939.1

52. 3-hydroxyadipyl-CoA dehydrogenase (NAD+), EC 1.1.1.35
   (3S)-3-Hydroxyadipyl-CoA + Nicotinamide adenine dinucleotide <-> H+ + Nicotinamide adenine dinucleotide - reduced + 3-Oxoadipyl-CoA  (cytosol)
   Genes: WP_030480481.1 or WP_030481354.1

53. Aldehyde dehydrogenase (propanal, NADP)
   H2O + Nicotinamide adenine dinucleotide phosphate + Propanal -> 2 H+ + Nicotinamide adenine dinucleotide phosphate - reduced + Propionate (n-C3:0)  (cytosol)
   Genes: WP_030476068.1

54. Acetate-CoA ligase (ADP-forming), EC 6.2.1.13
   ATP + Coenzyme A + Propionate (n-C3:0) -> ADP + Phosphate + Propanoyl-CoA  (cytosol)
   Genes: WP_030477675.1

55. Phosphate acetyltransferase, EC 2.3.1.8
   Phosphate + Propanoyl-CoA -> Coenzyme A + Propanoyl phosphate  (cytosol)

56. Propionate kinase, EC 2.7.2.15
   ADP + Propanoyl phosphate <-> ATP + Propionate (n-C3:0)  (cytosol)
   Genes: WP_030480541.1 or WP_036013626.1

57. Aldehyde dehydrogenase (butanal, NAD)
   Butanal + H2O + Nicotinamide adenine dinucleotide -> Butyrate (n-C4:0) + 2 H+ + Nicotinamide adenine dinucleotide - reduced  (cytosol)
   Genes: WP_030478496.1

58. Allantoate amidohydrolase, EC 3.5.3.9
   Allantoate + 2 H+ + 2 H2O -> CO2 + 2 Ammonium + (-)-Ureidoglycolate  (cytosol)
   Genes: WP_030476614.1

59. L-arabinose isomerase, EC 5.3.1.4
   L-Arabinose <-> L-Ribulose  (cytosol)
   Genes: WP_030478565.1

60. L-ribulokinase (L-ribulose), EC 2.7.1.16
   ATP + L-Ribulose -> ADP + H+ + L-Ribulose 5-phosphate  (cytosol)
   Genes: WP_030478567.1

61. L-ribulose-phosphate 4-epimerase, EC 5.1.3.4
   L-Ribulose 5-phosphate <-> D-Xylulose 5-phosphate  (cytosol)
   Genes: WP_030478566.1

62. Arginine deiminase, EC 3.5.3.6
   L-Arginine + H2O -> L-Citrulline + Ammonium  (cytosol)
   Genes: WP_030480320.1 or WP_084400888.1

63. 6-phospho-beta-glucosidase
   H2O + 6pgg c -> D-Glucose 6-phosphate + D-Glucose  (cytosol)
   Genes: WP_030480556.1

64. 3,5-cyclic-nucleotide phosphodiesterase
   H2O + Cyclic diguanosine monophosphate -> H+ + 5-Phosphoguanylyl(3->5)guanosine  (cytosol)
   Genes: WP_030478263.1 or WP_030478935.1 or WP_030479009.1 or WP_030479705.1 or WP_036014110.1 or WP_036015091.1 or WP_051770476.1 or WP_084400917.1

65. Cytidine hydrolase, EC 3.2.2.8
   Cytidine + H2O -> Cytosine + D-Ribose  (cytosol)
   Genes: WP_030476846.1 or WP_030481261.1 or WP_084402144.1

66. 2-dehydro-3-deoxygluconokinase, EC 2.7.1.45
   2-Dehydro-3-deoxy-D-gluconate + ATP -> 2-Dehydro-3-deoxy-D-gluconate 6-phosphate + ADP + H+  (cytosol)
   Genes: WP_036014667.1

67. Deoxyribokinase, EC 2.7.1.15
   ATP + Deoxyribose -> 2-Deoxy-D-ribose 5-phosphate + ADP + H+  (cytosol)
   Genes: WP_030480189.1

68. Deoxyribose-phosphate aldolase, EC 4.1.2.4
   2-Deoxy-D-ribose 5-phosphate -> Acetaldehyde + Glyceraldehyde 3-phosphate  (cytosol)
   Genes: WP_030478497.1

69. D(-)-tartrate dehydratase, EC 4.2.1.81
   D-tartrate -> H2O + Oxaloacetate  (cytosol)
   Genes: WP_051768663.1

70. Beta-fructofuranosidase, EC 3.2.1.26
   H2O + Sucrose 6-phosphate -> D-Fructose + D-Glucose 6-phosphate  (cytosol)

71. Formyl-CoA Transferase, EC 2.8.3.16
   Formyl-CoA + Oxalate <-> Formate + Oxalyl-CoA  (cytosol)
   Genes: WP_030478692.1

72. Fructose-1-phosphate kinase, EC 2.7.1.56
   ATP + D-Fructose 1-phosphate -> ADP + D-Fructose 1,6-bisphosphate + H+  (cytosol)
   Genes: WP_030479294.1

73. A-galactosidase (melibiose), EC 3.2.1.22
   H2O + Melibiose -> D-Galactose + D-Glucose  (cytosol)
   Genes: WP_030477265.1 or WP_030481740.1 or WP_036015466.1

74. Galactokinase, EC 2.7.1.6
   ATP + D-Galactose <-> ADP + Alpha-D-Galactose 1-phosphate + H+  (cytosol)
   Genes: WP_030474726.1 or WP_030475929.1

75. Glucarate dehydratase, EC 4.2.1.40
   D-Glucarate -> 5-Dehydro-4-deoxy-D-glucarate + H2O  (cytosol)
   Genes: WP_030474749.1

76. 5-dehydro-4-deoxyglucarate aldolase, EC 4.1.2.20
   5-Dehydro-4-deoxy-D-glucarate -> 2-Hydroxy-3-oxopropanoate + Pyruvate  (cytosol)

77. Hydroxypyruvate isomerase, EC 5.3.1.22
   Hydroxypyruvate <-> 2-Hydroxy-3-oxopropanoate  (cytosol)
   Genes: WP_051770806.1

78. Tartronate semialdehyde reductase, EC 1.1.1.60
   2-Hydroxy-3-oxopropanoate + H+ + Nicotinamide adenine dinucleotide - reduced <-> (R)-Glycerate + Nicotinamide adenine dinucleotide  (cytosol)
   Genes: WP_030479683.1

79. Ketoinositol reductase
   Myo-Inositol + Nicotinamide adenine dinucleotide phosphate <-> H+ + Nicotinamide adenine dinucleotide phosphate - reduced + 2-Inosose  (cytosol)
   Genes: WP_030477834.1 or WP_030480686.1

80. B-galactosidase, EC 3.2.1.23
   H2O + Lactose -> D-Galactose + D-Glucose  (cytosol)
   Genes: WP_030475928.1 or WP_030478621.1 or WP_030481344.1

81. B-galactosidase, EC 3.2.1.23
   H2O + Lactose -> D-Galactose + D-Glucose  (periplasm)
   Genes: WP_030475928.1

82. 2-methylcitrate dehydratase, EC 4.2.1.79
   2-Methylcitrate -> Cis-2-Methylaconitate + H2O  (cytosol)

83. 2-methylisocitrate dehydratase, EC 4.2.1.99
   Cis-2-Methylaconitate + H2O <-> Methylisocitrate  (cytosol)
   Genes: WP_030481988.1

84. Methylmalonyl-CoA mutase
   Succinyl-CoA -> (S)-Methylmalonyl-CoA  (cytosol)
   Genes: WP_030480463.1

85. Methylmalonyl-CoA epimerase, EC 5.1.99.1
   (R)-Methylmalonyl-CoA <-> (S)-Methylmalonyl-CoA  (cytosol)
   Genes: WP_030480490.1 or WP_084401732.1

86. Methylmalonyl-CoA mutase, EC 5.4.99.2
   Succinyl-CoA -> (R)-Methylmalonyl-CoA  (cytosol)
   Genes: WP_030480463.1 or WP_063758373.1 or (WP_030478518.1 and WP_036015342.1)

87. Phosphoglycolate phosphatase, EC 3.1.3.18
   2-Phosphoglycolate + H2O -> Glycolate + Phosphate  (cytosol)
   Genes: WP_030479750.1 or WP_030481473.1 or WP_084400962.1

88. Glycolate oxidase
   Glycolate + Ubiquinone-8 -> Glyoxylate + Ubiquinol-8  (cytosol)
   Genes: WP_030477742.1

89. Glycolate oxidase
   Glycolate + Menaquinone 8 -> Glyoxylate + Menaquinol 8  (cytosol)
   Genes: WP_030477742.1

90. Glycolate oxidase
   2-Demethylmenaquinone 8 + Glycolate -> 2-Demethylmenaquinol 8 + Glyoxylate  (cytosol)
   Genes: WP_030477742.1

91. Phosphomannomutase, EC 5.4.2.8
   D-Mannose 1-phosphate <-> D-Mannose 6-phosphate  (cytosol)
   Genes: WP_030476540.1 or WP_030478341.1 or WP_030478514.1

92. Mannose 6-phosphate phosphatase
   H2O + D-Mannose 6-phosphate -> D-Mannose + Phosphate  (cytosol)
   Genes: WP_030476202.1

93. Hexokinase (D-mannose:ATP), EC 2.7.1.7
   ATP + D-Mannose -> ADP + H+ + D-Mannose 6-phosphate  (cytosol)
   Genes: WP_030477747.1

94. L-rhamnose isomerase, EC 5.3.1.14
   L-Rhamnose <-> L-Rhamnulose  (cytosol)
   Genes: WP_030478609.1

95. Rhamnulokinase, EC 2.7.1.5
   ATP + L-Rhamnulose -> ADP + H+ + L-Rhamnulose 1-phosphate  (cytosol)
   Genes: WP_030478611.1

96. Rhamnulose-1-phosphate aldolase, EC 4.1.2.19
   L-Rhamnulose 1-phosphate <-> Dihydroxyacetone phosphate + L-Lactaldehyde  (cytosol)

97. Lactaldehyde dehydrogenase, EC 1.2.1.22
   H2O + L-Lactaldehyde + Nicotinamide adenine dinucleotide -> 2 H+ + L-Lactate + Nicotinamide adenine dinucleotide - reduced  (cytosol)
   Genes: WP_030475437.1 or WP_030476068.1 or WP_030478496.1 or WP_084401059.1

98. Lacaldehyde reductase (S-propane-1,2-diol forming), EC 1.1.1.77
   H+ + L-Lactaldehyde + Nicotinamide adenine dinucleotide - reduced <-> (S)-Propane-1,2-diol + Nicotinamide adenine dinucleotide  (cytosol)
   Genes: WP_030475349.1

99. Sucrose hydrolyzing enzyme, EC 3.2.1.48
   H2O + Sucrose -> D-Fructose + D-Glucose  (cytosol)

100. UDPglucose 4-epimerase, EC 5.1.3.2
   UDPglucose <-> UDPgalactose  (cytosol)
   Genes: WP_030475513.1 or WP_030477476.1 or WP_030477669.1 or WP_030477961.1 or WP_030478868.1 or WP_036013380.1

101. Uridine hydrolase, EC 3.2.2.3
   H2O + Uridine -> D-Ribose + Uracil  (cytosol)
   Genes: WP_030476846.1 or WP_030481261.1 or WP_084402144.1

102. 3-methyl-2-oxopentanoate dehydrogenase (ferredoxin)
   (S)-3-Methyl-2-oxopentanoate + Coenzyme A + Ferredoxin (oxidized form 4:2) <-> CO2 + H+ + 2-Methylbutanoyl-CoA + Ferredoxin (reduced form 4:2)  (cytosol)

103. Xylose isomerase, EC 5.3.1.5
   D-Xylose <-> D-Xylulose  (cytosol)
   Genes: WP_030479878.1

104. Xylulokinase, EC 2.7.1.17
   ATP + D-Xylulose -> ADP + H+ + D-Xylulose 5-phosphate  (cytosol)
   Genes: WP_030479879.1 or WP_051770429.1